Klebsiella pneumoniae SGH10

Carbohydrate-active enzymes of this genome, by CAZy family (locus or protein name [GenBank protein]).
Taxonomy ID: 573
Lineage: cellular organisms; Bacteria; Pseudomonadati; Pseudomonadota; Gammaproteobacteria; Enterobacterales; Enterobacteriaceae; Klebsiella; complex; Klebsiella pneumoniae
Glycoside Hydrolases (GH) in 66 proteins; GlycosylTransferases (GT) in 49 proteins; Polysaccharide Lyases (PL) in 1 proteins; Carbohydrate Esterases (CE) in 5 proteins; Carbohydrate-Binding Modules (CBM) in 14 proteins

GH1
  SGH10_001039 [AUB46436.1]
  SGH10_001591 [AUB46970.1]
  SGH10_001339 [AUB46726.1]
  SGH10_000786 [AUB46185.1]
  SGH10_000870 [AUB46268.1]
  SGH10_003513 [AUB48875.1]
  SGH10_002387 [AUB47752.1]
  SGH10_001057 [AUB46454.1]
GH2
  SGH10_002743 [AUB48108.1]
  SGH10_002978 [AUB48343.1]
GH3
  SGH10_001158 [AUB46550.1]
  SGH10_003248 [AUB48613.1]
  SGH10_001599 [AUB46978.1]
GH4
  SGH10_002996 [AUB48361.1]
  SGH10_000021 [AUB45431.1]
  SGH10_000097 [AUB45506.1]
  SGH10_003072 [AUB48437.1]
  SGH10_002657 [AUB48022.1]
  SGH10_004812 [AUB50140.1]
  SGH10_004676 [AUB50007.1]
GH5+CBM35
  SGH10_001038 [AUB46435.1]
GH8
  SGH10_000237 [AUB45645.1]
  SGH10_000229 [AUB45637.1]
GH13
  SGH10_002506 [AUB47871.1]
  SGH10_004674 [AUB50005.1]
  SGH10_001851 [AUB47225.1]
  SGH10_000179 [AUB45588.1]
GH18
  SGH10_003107 [AUB48472.1]
GH19
  SGH10_001326 [AUB46713.1]
GH23
  SGH10_001972 [AUB47343.1]
  SGH10_004871 [AUB50199.1]
  SGH10_002053 [AUB47423.1]
  SGH10_000731 [AUB46130.1]
  SGH10_001235 [AUB46623.1]
  SGH10_004430 [AUB49769.1]
GH23+CBM50+CBM50
  SGH10_004193 [AUB49538.1]
GH24
  SGH10_003192 (fragment) [AUB48557.1]
  SGH10_002034 [AUB47404.1]
GH31
  SGH10_000095 [AUB45504.1]
  SGH10_003508 [AUB48870.1]
GH32
  SGH10_000858 [AUB46256.1]
  SGH10_003867 [AUB49215.1]
GH36
  SGH10_005125 [AUB50429.1]
GH37
  SGH10_000250 [AUB45658.1]
  SGH10_001974 [AUB47345.1]
GH42
  SGH10_003975 [AUB49322.1]
GH43
  SGH10_004313 [AUB49652.1]
GH43+CBM91
  SGH10_004566 [AUB49898.1]
  SGH10_000709 [AUB46109.1]
GH53
  SGH10_003976 [AUB49323.1]
GH77
  SGH10_000333 [AUB45741.1]
GH78
  SGH10_002520 (fragment) [AUB47885.1]
GH102
  SGH10_000942 [AUB46339.1]
GH103
  SGH10_001074 [AUB46471.1]
GH105
  SGH10_001882 [AUB47253.1]
GH186
  SGH10_003291 [AUB48656.1]
  SGH10_002404 [AUB47769.1]
GHnc
  SGH10_000180 [AUB45589.1]
  SGH10_004596 [AUB49928.1]
  SGH10_001760 [AUB47139.1]
  SGH10_003257 [AUB48622.1]
GT1
  SGH10_005357 [AUB50656.1]
  SGH10_001812 [AUB47189.1]
GT2
  SGH10_002972 [AUB48337.1]
  SGH10_000274 [AUB45682.1]
  SGH10_000141 [AUB45550.1]
  SGH10_003290 [AUB48655.1]
  SGH10_004802 [AUB50130.1]
  SGH10_000224 [AUB45632.1]
  SGH10_000143 [AUB45552.1]
  SGH10_001686 [AUB47065.1]
  SGH10_000235 [AUB45643.1]
  SGH10_001688 [AUB47067.1]
  SGH10_001684 [AUB47063.1]
  SGH10_000156 [AUB45565.1]
GT4
  SGH10_000144 [AUB45553.1]
  SGH10_001673 [AUB47052.1]
  SGH10_001668 [AUB47047.1]
  SGH10_001685 [AUB47064.1]
  SGH10_000145 [AUB45554.1]
GT4+GT2
  SGH10_004570 [AUB49902.1]
GT5
  SGH10_000325 [AUB45733.1]
GT9
  SGH10_003129 [AUB48494.1]
  SGH10_000152 (fragment) [AUB45561.1]
  SGH10_000148 [AUB45557.1]
  SGH10_000146 [AUB45555.1]
  SGH10_000151 [AUB45560.1]
GT19
  SGH10_004224 [AUB49563.1]
GT20
  SGH10_001879 [AUB47250.1]
GT26
  SGH10_005031 [AUB50342.1]
GT28
  SGH10_004335 [AUB49674.1]
GT30
  SGH10_000142 [AUB45551.1]
GT35
  SGH10_000326 [AUB45734.1]
  SGH10_000332 [AUB45740.1]
  SGH10_003359 [AUB48722.1]
GT51
  SGH10_004256 [AUB49595.1]
  SGH10_000352 [AUB45760.1]
  SGH10_001269 [AUB46657.1]
  SGH10_000504 [AUB45907.1]
GT56
  SGH10_005033 [AUB50344.1]
GT73
  SGH10_000150 [AUB45559.1]
GT83
  SGH10_000277 [AUB45685.1]
GT111+GT8
  SGH10_001682 [AUB47061.1]
GT119
  SGH10_004336 [AUB49675.1]
  SGH10_003696 [AUB49044.1]
GT120
  SGH10_005032 [AUB50343.1]
GT121
  SGH10_000149 [AUB45558.1]
  SGH10_001667 [AUB47046.1]
PL22
  SGH10_000851 [AUB46249.1]
CE4
  SGH10_002561 [AUB47926.1]
CE4+GH153
  SGH10_004801 [AUB50129.1]
CE8
  SGH10_003573 [AUB48935.1]
CE9
  SGH10_003663 [AUB49018.1]
CE11
  SGH10_004327 (fragment) [AUB49666.1]
CBM34+GH13
  SGH10_004067 [AUB49414.1]
CBM41+CBM48+GH13
  SGH10_004262 [AUB49601.1]
CBM48+GH13
  SGH10_000322 [AUB45730.1]
  SGH10_000323 [AUB45731.1]
CBM50
  SGH10_001006 [AUB46403.1]
  SGH10_002624 [AUB47989.1]
  SGH10_001900 [AUB47271.1]
  SGH10_000800 [AUB46199.1]
CBM50+CBM50
  SGH10_002952 [AUB48317.1]